Target: Trim40
Organism: Mus musculus (translated from human by orthology)
Identifier: Q3UWA4
Protein name: E3 ubiquitin ligase TRIM40

Regulation collected from pathway and interaction resources:
Atr acts on Trim40 [SPIKE; PMID 17478428]